A KEGG organism pathway
Organism: Panthera leo (lion) (Eukaryotes > Animals > Mammals > Carnivora)
Derived from the reference map by orthology, which does not show that the pathway is active here.

Interactions and regulation (reference wiring, genes placed by orthology):
UDP-N-acetyl-alpha-D-glucosamine activates CAMK2G group (CAMK2G, CAMK2B, CAMK2D, CAMK2A), TNNI3 and PLN.
UDP-N-acetyl-alpha-D-glucosamine inhibits SP1.
CAMK2G group activates RYR2.
SP1 indirectly activates ATP2A2/ATP2A3/ATP2A1.
PRKCB indirectly activates NFKB1/RELA.
NFKB1/RELA induces expression of MMP2, COL1A1/COL1A2/COL3A1 and TGFB1/TGFB2/TGFB3.
NFKB1/RELA indirectly activates AGT and REN.
[Protein]-N(epsilon)-(carboxymethyl)lysine/[Protein]-N(epsilon)-(carboxyethyl)lysine/[Protein]-pyrraline indirectly activates NFKB1/RELA.
[Protein]-N(epsilon)-(carboxymethyl)lysine/[Protein]-N(epsilon)-(carboxyethyl)lysine/[Protein]-pyrraline activates AGER.
AGER indirectly activates MAPK14 group (MAPK14, MAPK13, MAPK12, MAPK11), the complex of 122207957 [CYBA] + NCF1 + NCF2 + RAC1/RAC2 + NCF4, NFKB1/RELA and MAPK8/MAPK9/MAPK10.
REN activates Angiotensin I.
Hydrogen peroxide/Superoxide indirectly activates NFKB1/RELA.
AGTR1 indirectly activates the complex of 122207957 [CYBA] + NCF1 + NCF2 + RAC1/RAC2 + NCF4.
Fatty acid activates PPARA.
PPARA induces expression of CPT1B, PDK2/PDK4 and CD36.
INS activates INSR.
INSR activates IRS1 by phosphorylation.
IRS1 has lost its interaction with PIK3CA group (PIK3CA, PIK3CD, PIK3CB, PIK3R2, PIK3R1, 122226940 [PIK3R1_2_3]).
PIK3CA group has lost its interaction with Phosphatidylinositol-3,4,5-trisphosphate.
Phosphatidylinositol-3,4,5-trisphosphate activates AKT2/AKT3/AKT1.
AKT2/AKT3/AKT1 indirectly activates MTOR.
AKT2/AKT3/AKT1 activates TBC1D4 by phosphorylation.
AKT2/AKT3/AKT1 has lost its interaction with GSK3B.
GSK3B inhibits GYS1/GYS2 by phosphorylation.
GYS1/GYS2 activates Starch.
PTEN inhibits Phosphatidylinositol-3,4,5-trisphosphate by dephosphorylation.
N-Acylsphingosine activates PRKCA/PRKCD, PTPA, PPP1CA/PPP1CC/PPP1CB, CTSD and PRKCZ.
PRKCA/PRKCD inhibits IRS1 by phosphorylation.
PDK2/PDK4 inhibits PDHA2/PDHB.
Hydrogen peroxide activates VDAC1 group (VDAC1, VDAC2, VDAC3, SLC25A6, SLC25A4, SLC25A31, PPIF, 122200191 [VDAC1], 122209631 [SLC25A4S]).
Hydrogen peroxide/Superoxide indirectly activates PRKCA/PRKCB/PRKCG.
PRKCA/PRKCB/PRKCG indirectly inhibits NOS3.
NOS3 activates Nitric oxide.
UDP-N-acetyl-alpha-D-glucosamine inhibits NOS3.
TGFB1/TGFB2/TGFB3 activates TGFBR1/TGFBR2.
TGFBR1/TGFBR2 activates SMAD2/SMAD3.
SMAD2/SMAD3 induces expression of TGFB1/TGFB2/TGFB3, COL1A1/COL1A2/COL3A1 and MMP2.
ACE/122205836 [ACE] activates Angiotensin II.
Angiotensin II activates AGTR1.
AGTR1 indirectly activates PLCB3 group (PLCB3, PLCB1, PLCB4, PLCB2).
D-Glucose indirectly activates PRKCB.
PRKCB indirectly activates TGFB1/TGFB2/TGFB3, COL1A1/COL1A2/COL3A1 and MMP2.
Diacylglycerol activates PLCB3 group and PRKCB.
D-Glucose indirectly inhibits G6PD.
G6PD has lost its interaction with NADPH.
GSR has lost its interaction with Glutathione.

Genes:
G6PD (122218381): glucose-6-phosphate 1-dehydrogenase [K00036; EC 1.1.1.49, 1.1.1.363]
PDHA2 (122217071): pyruvate dehydrogenase E1 component subunit alpha [K00161; EC 1.2.4.1]
PDHB (122214502): pyruvate dehydrogenase E1 component subunit beta [K00162; EC 1.2.4.1]
SDHA (122228775): succinate dehydrogenase (ubiquinone) flavoprotein subunit [K00234; EC 1.3.5.1]
SDHB (122227145): succinate dehydrogenase (ubiquinone) iron-sulfur subunit [K00235; EC 1.3.5.1]
SDHC (122211407): succinate dehydrogenase (ubiquinone) cytochrome b560 subunit [K00236]
SDHD (122199192): succinate dehydrogenase (ubiquinone) membrane anchor subunit [K00237]
GSR (122217472): glutathione reductase (NADPH) [K00383; EC 1.8.1.7]
122208460: ubiquinol-cytochrome c reductase iron-sulfur subunit [K00411; EC 7.1.1.8]
CYTB (26129539): ubiquinol-cytochrome c reductase cytochrome b subunit [K00412]
122210977: ubiquinol-cytochrome c reductase cytochrome c1 subunit [K00413]
122214305: ubiquinol-cytochrome c reductase core subunit 1 [K00414]
122210107: ubiquinol-cytochrome c reductase core subunit 2 [K00415]
122226951: ubiquinol-cytochrome c reductase subunit 6 [K00416]
122217649: ubiquinol-cytochrome c reductase subunit 8 [K00418]
122203701: ubiquinol-cytochrome c reductase subunit 9 [K00419]
GYS1 (122207793): glycogen synthase [K00693; EC 2.4.1.11]
GYS2 (122225596): glycogen synthase [K00693; EC 2.4.1.11]
GFPT2 (122216091): glutamine---fructose-6-phosphate transaminase (isomerizing) [K00820; EC 2.6.1.16]
GFPT1 (122216151): glutamine---fructose-6-phosphate transaminase (isomerizing) [K00820; EC 2.6.1.16]
PDK2 (122205917): pyruvate dehydrogenase kinase 2/3/4 [K00898; EC 2.7.11.2]
PDK4 (122207880): pyruvate dehydrogenase kinase 2/3/4 [K00898; EC 2.7.11.2]
PIK3CA (122198690): phosphatidylinositol-4,5-bisphosphate 3-kinase catalytic subunit alpha/beta/delta [K00922; EC 2.7.1.153]
PIK3CD (122227659): phosphatidylinositol-4,5-bisphosphate 3-kinase catalytic subunit alpha/beta/delta [K00922; EC 2.7.1.153]
PIK3CB (122229483): phosphatidylinositol-4,5-bisphosphate 3-kinase catalytic subunit alpha/beta/delta [K00922; EC 2.7.1.153]
PTEN (122202835): phosphatidylinositol-3,4,5-trisphosphate 3-phosphatase and dual-specificity protein phosphatase PTEN [K01110; EC 3.1.3.16, 3.1.3.48, 3.1.3.67]
ACE (122205834): peptidyl-dipeptidase A [K01283; EC 3.4.15.1]
122205836: peptidyl-dipeptidase A [K01283; EC 3.4.15.1]
CTSD (122200441): cathepsin D [K01379; EC 3.4.23.5]
REN (122212269): renin [K01380; EC 3.4.23.15]
MMP2 (122208577): matrix metalloproteinase-2 (gelatinase A) [K01398; EC 3.4.24.24]
ATP8 (26129533): F-type H+-transporting ATPase subunit 8 [K02125]
ATP6 (26129509): F-type H+-transporting ATPase subunit a [K02126]
ATP5PB (122228381): F-type H+-transporting ATPase subunit b [K02127]
ATP5PF (122229625): F-type H+-transporting ATPase subunit 6 [K02131]
ATP5F1A (122203457): F-type H+-transporting ATPase subunit alpha [K02132]
ATP5F1B (122224710): F-type H+-transporting ATPase subunit beta [K02133; EC 7.1.2.2]
ATP5F1D (122213260): F-type H+-transporting ATPase subunit delta [K02134]
ATP5F1C (122223844): F-type H+-transporting ATPase subunit gamma [K02136]
ATP5PO (122198435): F-type H+-transporting ATPase subunit O [K02137]
ATP5PD (122206456): F-type H+-transporting ATPase subunit d [K02138]
COX1 (26129530): cytochrome c oxidase subunit 1 [K02256; EC 7.1.1.9]
COX3 (26129510): cytochrome c oxidase subunit 3 [K02262]
122215015: cytochrome c oxidase subunit 5b [K02265]
122198557: cytochrome c oxidase subunit 6A1, mitochondrial-like [K02266]
122203427: cytochrome c oxidase subunit 6A1, mitochondrial [K02266]
122209980: cytochrome c oxidase subunit 6A2, mitochondrial [K02266]
122210624: cytochrome c oxidase subunit 6c [K02268]
122218268: cytochrome c oxidase subunit 7b [K02271]
122200966: cytochrome c oxidase subunit 7c [K02272]
122199780: cytochrome c oxidase subunit 8 [K02273]
NFKB1 (122218004): nuclear factor NF-kappa-B p105 subunit [K02580]
PIK3R2 (122214173): phosphoinositide-3-kinase regulatory subunit alpha/beta/delta [K02649]
PIK3R1 (122220865): phosphoinositide-3-kinase regulatory subunit alpha/beta/delta [K02649]
122226940: phosphoinositide-3-kinase regulatory subunit alpha/beta/delta [K02649]
PRKCA (122207303): classical protein kinase C alpha type [K02677; EC 2.7.11.13]
GSK3B (122229720): glycogen synthase kinase 3 beta [K03083; EC 2.7.11.26]
ND1 (26129522): NADH-ubiquinone oxidoreductase chain 1 [K03878; EC 7.1.1.2]
ND3 (26129534): NADH-ubiquinone oxidoreductase chain 3 [K03880; EC 7.1.1.2]
ND4 (26129513): NADH-ubiquinone oxidoreductase chain 4 [K03881; EC 7.1.1.2]
ND4L (26129535): NADH-ubiquinone oxidoreductase chain 4L [K03882; EC 7.1.1.2]
ND5 (26129538): NADH-ubiquinone oxidoreductase chain 5 [K03883; EC 7.1.1.2]
ND6 (26129515): NADH-ubiquinone oxidoreductase chain 6 [K03884; EC 7.1.1.2]
NDUFS1 (122226538): NADH dehydrogenase (ubiquinone) Fe-S protein 1 [K03934; EC 7.1.1.2]
NDUFS2 (122211644): NADH dehydrogenase (ubiquinone) Fe-S protein 2 [K03935; EC 7.1.1.2]
NDUFS3 (122199544): NADH dehydrogenase (ubiquinone) Fe-S protein 3 [K03936; EC 7.1.1.2]
NDUFS4 (122226593): NADH dehydrogenase (ubiquinone) Fe-S protein 4 [K03937]
NDUFS5 (122226825): NADH dehydrogenase (ubiquinone) Fe-S protein 5 [K03938]
NDUFS6 (122228551): NADH dehydrogenase (ubiquinone) Fe-S protein 6 [K03939]
NDUFS7 (122213696): NADH dehydrogenase (ubiquinone) Fe-S protein 7 [K03940; EC 7.1.1.2]
NDUFS8 (122199612): NADH dehydrogenase (ubiquinone) Fe-S protein 8 [K03941; EC 7.1.1.2]
122215264: NADH dehydrogenase (ubiquinone) Fe-S protein 8 [K03941; EC 7.1.1.2]
NDUFV1 (122200839): NADH dehydrogenase (ubiquinone) flavoprotein 1 [K03942; EC 7.1.1.2]
NDUFV2 (122204249): NADH dehydrogenase (ubiquinone) flavoprotein 2 [K03943; EC 7.1.1.2]
NDUFV3 (122230325): NADH dehydrogenase (ubiquinone) flavoprotein 3 [K03944]
NDUFA2 (122218920): NADH dehydrogenase (ubiquinone) 1 alpha subcomplex subunit 2 [K03946]
NDUFA3 (122208160): NADH dehydrogenase (ubiquinone) 1 alpha subcomplex subunit 3 [K03947]
122221478: NADH dehydrogenase (ubiquinone) 1 alpha subcomplex subunit 3 [K03947]
COXFA4 (122208150): NADH dehydrogenase (ubiquinone) 1 alpha subcomplex subunit 4 [K03948]
122221215: NADH dehydrogenase (ubiquinone) 1 alpha subcomplex subunit 4 [K03948]
COXFA4L2 (122224729): NADH dehydrogenase (ubiquinone) 1 alpha subcomplex subunit 4 [K03948]
NDUFA5 (122210627): NADH dehydrogenase (ubiquinone) 1 alpha subcomplex subunit 5 [K03949]
NDUFA6 (122225206): NADH dehydrogenase (ubiquinone) 1 alpha subcomplex subunit 6 [K03950]
NDUFA7 (122213870): NADH dehydrogenase (ubiquinone) 1 alpha subcomplex subunit 7 [K03951]
NDUFA8 (122205083): NADH dehydrogenase (ubiquinone) 1 alpha subcomplex subunit 8 [K03952]
NDUFA9 (122224130): NADH dehydrogenase (ubiquinone) 1 alpha subcomplex subunit 9 [K03953]
NDUFA10 (122226864): NADH dehydrogenase (ubiquinone) 1 alpha subcomplex subunit 10 [K03954]
NDUFAB1 (122210054): NADH dehydrogenase (ubiquinone) 1 alpha/beta subcomplex 1, acyl-carrier protein [K03955]
122225889: NADH dehydrogenase (ubiquinone) 1 alpha/beta subcomplex 1, acyl-carrier protein [K03955]
NDUFA11 (122213819): NADH dehydrogenase (ubiquinone) 1 alpha subcomplex subunit 11 [K03956]
NDUFB1 (122223067): NADH dehydrogenase (ubiquinone) 1 beta subcomplex subunit 1 [K03957]
NDUFB2 (122212667): NADH dehydrogenase (ubiquinone) 1 beta subcomplex subunit 2 [K03958]
NDUFB3 (122226479): NADH dehydrogenase (ubiquinone) 1 beta subcomplex subunit 3 [K03959]
122216995: NADH dehydrogenase (ubiquinone) 1 beta subcomplex subunit 4 [K03960]
NDUFB4 (122230253): NADH dehydrogenase (ubiquinone) 1 beta subcomplex subunit 4 [K03960]
NDUFB5 (122229611): NADH dehydrogenase (ubiquinone) 1 beta subcomplex subunit 5 [K03961]
NDUFB6 (122205242): NADH dehydrogenase (ubiquinone) 1 beta subcomplex subunit 6 [K03962]
NDUFB7 (122214066): NADH dehydrogenase (ubiquinone) 1 beta subcomplex subunit 7 [K03963]
NDUFB8 (122202599): NADH dehydrogenase (ubiquinone) 1 beta subcomplex subunit 8 [K03964]
NDUFB9 (122211034): NADH dehydrogenase (ubiquinone) 1 beta subcomplex subunit 9 [K03965]
NDUFB10 (122209581): NADH dehydrogenase (ubiquinone) 1 beta subcomplex subunit 10 [K03966]
NDUFC1 (122217851): NADH dehydrogenase (ubiquinone) 1 subunit C1 [K03967]
NDUFC2 (122200774): NADH dehydrogenase (ubiquinone) 1 subunit C2 [K03968]
122213171: NADH dehydrogenase (ubiquinone) 1 subunit C2 [K03968]
AGTR1 (122229703): angiotensin II receptor type 1 [K04166]
TGFBR2 (122230037): TGF-beta receptor type-2 [K04388; EC 2.7.11.30]
RAC1 (122210076): Ras-related C3 botulinum toxin substrate 1 [K04392]
MAPK8 (122202777): mitogen-activated protein kinase 8/9/10 (c-Jun N-terminal kinase) [K04440; EC 2.7.11.24]
MAPK9 (122216097): mitogen-activated protein kinase 8/9/10 (c-Jun N-terminal kinase) [K04440; EC 2.7.11.24]
MAPK10 (122218073): mitogen-activated protein kinase 8/9/10 (c-Jun N-terminal kinase) [K04440; EC 2.7.11.24]
MAPK14 (122219824): p38 MAP kinase [K04441; EC 2.7.11.24]
MAPK13 (122219827): p38 MAP kinase [K04441; EC 2.7.11.24]
MAPK12 (122225290): p38 MAP kinase [K04441; EC 2.7.11.24]
MAPK11 (122225291): p38 MAP kinase [K04441; EC 2.7.11.24]
AKT2 (122209105): RAC serine/threonine-protein kinase [K04456; EC 2.7.11.1]
AKT3 (122212478): RAC serine/threonine-protein kinase [K04456; EC 2.7.11.1]
AKT1 (122223188): RAC serine/threonine-protein kinase [K04456; EC 2.7.11.1]
SMAD2 (122203814): mothers against decapentaplegic homolog 2 [K04500]
CAMK2G (122202005): calcium/calmodulin-dependent protein kinase (CaM kinase) II [K04515; EC 2.7.11.17]
CAMK2B (122205065): calcium/calmodulin-dependent protein kinase (CaM kinase) II [K04515; EC 2.7.11.17]
CAMK2D (122217937): calcium/calmodulin-dependent protein kinase (CaM kinase) II [K04515; EC 2.7.11.17]
CAMK2A (122226322): calcium/calmodulin-dependent protein kinase (CaM kinase) II [K04515; EC 2.7.11.17]
INS (122200535): insulin [K04526]
INSR (122213899): insulin receptor [K04527; EC 2.7.10.1]
TGFBR1 (122205665): TGF-beta receptor type-1 [K04674; EC 2.7.11.30]
SP1 (122224615): transcription factor Sp1 [K04684]
RELA (122199286): transcription factor p65 [K04735]
RYR2 (122201785): ryanodine receptor 2 [K04962]
PLN (122220332): phospholamban [K05852]
ATP2A2 (122203752): P-type Ca2+ transporter type 2A [K05853; EC 7.2.2.10]
ATP2A3 (122206066): P-type Ca2+ transporter type 2A [K05853; EC 7.2.2.10]
ATP2A1 (122209407): P-type Ca2+ transporter type 2A [K05853; EC 7.2.2.10]
PLCB3 (122200177): phosphatidylinositol phospholipase C, beta [K05858; EC 3.1.4.11]
PLCB1 (122215803): phosphatidylinositol phospholipase C, beta [K05858; EC 3.1.4.11]
PLCB4 (122215806): phosphatidylinositol phospholipase C, beta [K05858; EC 3.1.4.11]
PLCB2 (122222194): phosphatidylinositol phospholipase C, beta [K05858; EC 3.1.4.11]
122200191: voltage-dependent anion channel protein 1 [K05862]
VDAC1 (122217699): voltage-dependent anion channel protein 1 [K05862]
122209631: solute carrier family 25 (mitochondrial adenine nucleotide translocator), member 4/5/6/31 [K05863]
SLC25A6 (122212663): solute carrier family 25 (mitochondrial adenine nucleotide translocator), member 4/5/6/31 [K05863]
SLC25A4 (122217389): solute carrier family 25 (mitochondrial adenine nucleotide translocator), member 4/5/6/31 [K05863]
SLC25A31 (122217875): solute carrier family 25 (mitochondrial adenine nucleotide translocator), member 4/5/6/31 [K05863]
PRKCD (122214453): novel protein kinase C delta type [K06068; EC 2.7.11.13]
COL1A1 (122206593): collagen type I alpha [K06236]
COL1A2 (122207787): collagen type I alpha [K06236]
CD36 (122206880): CD36 antigen [K06259]
PPP1CA (122199565): (RefSeq) serine/threonine-protein phosphatase PP1-alpha catalytic subunit [K06269; EC 3.1.3.16]
PPP1CC (122203189): (RefSeq) serine/threonine-protein phosphatase PP1-gamma catalytic subunit [K06269; EC 3.1.3.16]
PPP1CB (122216474): (RefSeq) serine/threonine-protein phosphatase PP1-beta catalytic subunit [K06269; EC 3.1.3.16]
SLC2A4 (122206164): MFS transporter, SP family, solute carrier family 2 (facilitated glucose transporter), member 4 [K07191]
MTOR (122228743): serine/threonine-protein kinase mTOR [K07203; EC 2.7.11.1]
PPARA (122225260): peroxisome proliferator-activated receptor alpha [K07294]
SLC2A1 (122227476): MFS transporter, SP family, solute carrier family 2 (facilitated glucose transporter), member 1 [K07299]
RAC2 (122225095): Ras-related C3 botulinum toxin substrate 2 [K07860]
122207957: cytochrome b-245, alpha polypeptide [K08009]
NCF2 (122211820): neutrophil cytosolic factor 2 [K08010]
NCF1 (122209814): neutrophil cytosolic factor 1 [K08011]
NCF4 (122225083): neutrophil cytosolic factor 4 [K08012]
CPT2 (122227454): carnitine O-palmitoyltransferase 2 [K08766; EC 2.3.1.21]
PPIF (122202358): peptidyl-prolyl isomerase F (cyclophilin D) [K09565; EC 5.2.1.8]
AGT (122201886): angiotensinogen [K09821]
122202618: NADH dehydrogenase (ubiquinone) 1 alpha subcomplex subunit 12 [K11352]
NDUFA12 (122224940): NADH dehydrogenase (ubiquinone) 1 alpha subcomplex subunit 12 [K11352]
NDUFA13 (122214231): NADH dehydrogenase (ubiquinone) 1 alpha subcomplex subunit 13 [K11353]
TNNI3 (122208075): (RefSeq) troponin I, cardiac muscle [K12044]
NOS3 (122213005): nitric-oxide synthase, endothelial [K13242; EC 1.14.13.39]
TGFB1 (122207606): transforming growth factor beta-1 [K13375]
TGFB2 (122211883): transforming growth factor beta-2 [K13376]
TGFB3 (122222962): transforming growth factor beta-3 [K13377]
VDAC2 (122202569): voltage-dependent anion channel protein 2 [K15040]
VDAC3 (122217578): voltage-dependent anion channel protein 3 [K15041]
IRS1 (122226714): insulin receptor substrate 1 [K16172]
PTPA (122204502): serine/threonine-protein phosphatase 2A activator [K17605]
TBC1D4 (122213732): TBC1 domain family member 4 [K17902]
PRKCZ (122227377): atypical protein kinase C zeta type [K18952; EC 2.7.11.13]
CPT1B (122225303): carnitine O-palmitoyltransferase 1, muscle isoform [K19523; EC 2.3.1.21]
PRKCB (122209806): classical protein kinase C beta type [K19662; EC 2.7.11.13]
PRKCG (122208515): classical protein kinase C gamma type [K19663; EC 2.7.11.13]
COL3A1 (122226373): collagen type III alpha [K19720]
AGER (122219734): receptor for advanced glycosylation end products [K19722]
MPC1 (122220592): mitochondrial pyruvate carrier 1 [K22138]
MPC2 (122211893): mitochondrial pyruvate carrier 2 [K22139]
SMAD3 (122221884): mothers against decapentaplegic homolog 3 [K23605]
PARP1 (122211686): poly [ADP-ribose] polymerase 1 [K24070; EC 2.4.2.30]

This pathway is Diabetic cardiomyopathy - Panthera leo (lion).
KEGG pathway plez05415
Class: Human Diseases > Cardiovascular disease

Diabetic cardiomyopathy has been defined as left ventricular dysfunction that occurs among patients with diabetes mellitus independent of a recognized cause such as coronary artery disease or hypertension. The pathogenesis of diabetic cardiomyopathy broadly involves hyperglycemia, increased circulating fatty acids, and insulin resistance contributing to reactive oxygen species (ROS) generation, mitochondrial dysfunction, impaired calcium metabolism, Renin-Angiotensin System (RAS) activation, and altered substrate metabolism. These effects result in cardiac fibrosis, hypertrophy, cardiomyocyte death, contractile dysfunction, endothelial cell damage and eventually heart failure. In the process of cardiac fibrosis, cardiac fibroblasts are the final effector cell.
